One subsystem of EMBL GEMs Actinobacillus suis ATCC 33415, a genome-scale metabolic model of Actinobacillus suis ATCC 33415: 140 reactions and 87 genes.
The model file names no subsystems; reactions are grouped by the subsystem or pathway that their identifiers have in BiGG, VMH, KEGG or MetaCyc, so a group may be only a fragment of its pathway.

1. 1,2 diacylglycerol transport via flipping (periplasm to cytoplasm, n-C12:0)
   1,2-Diacyl-sn-glycerol (didodecanoyl, n-C12:0) [periplasm] -> 1,2-Diacyl-sn-glycerol (didodecanoyl, n-C12:0) [cytosol]

2. 1,2 diacylglycerol transport via flipping (periplasm to cytoplasm, n-C14:0)
   1,2-Diacyl-sn-glycerol (ditetradecanoyl, n-C14:0) [periplasm] -> 1,2-Diacyl-sn-glycerol (ditetradecanoyl, n-C14:0) [cytosol]

3. 1,2 diacylglycerol transport via flipping (periplasm to cytoplasm, n-C14:1)
   1,2-Diacyl-sn-glycerol (ditetradec-7-enoyl, n-C14:1) [periplasm] -> 1,2-Diacyl-sn-glycerol (ditetradec-7-enoyl, n-C14:1) [cytosol]

4. 1,2 diacylglycerol transport via flipping (periplasm to cytoplasm, n-C16:0)
   1,2-Diacyl-sn-glycerol (dihexadecanoyl, n-C16:0) [periplasm] -> 1,2-Diacyl-sn-glycerol (dihexadecanoyl, n-C16:0) [cytosol]

5. 1,2 diacylglycerol transport via flipping (periplasm to cytoplasm, n-C16:1)
   1,2-Diacyl-sn-glycerol (dihexadec-9-enoyl, n-C16:1) [periplasm] -> 1,2-Diacyl-sn-glycerol (dihexadec-9-enoyl, n-C16:1) [cytosol]

6. 1,2 diacylglycerol transport via flipping (periplasm to cytoplasm, n-C18:0)
   1,2-Diacyl-sn-glycerol (dioctadecanoyl, n-C18:0) [periplasm] -> 1,2-Diacyl-sn-glycerol (dioctadecanoyl, n-C18:0) [cytosol]

7. 1,2 diacylglycerol transport via flipping (periplasm to cytoplasm, n-C18:1)
   1,2-Diacyl-sn-glycerol (dioctadec-11-enoyl, n-C18:1) [periplasm] -> 1,2-Diacyl-sn-glycerol (dioctadec-11-enoyl, n-C18:1) [cytosol]

8. 1,4-alpha-D-glucan transport via ABC system (periplasm)
   ATP [cytosol] + H2O [cytosol] + 1,4-alpha-D-glucan [periplasm] -> 1,4-alpha-D-glucan [cytosol] + ADP [cytosol] + H+ [cytosol] + Phosphate [cytosol]
   Genes: malK and malG and malE and malF

9. 2-Acyl-sn-glycero-3-phosphoethanolamine (n-C12:0) transporter via facilitated diffusion (periplasm)
   2-Acyl-sn-glycero-3-phosphoethanolamine (n-C12:0) [periplasm] -> 2-Acyl-sn-glycero-3-phosphoethanolamine (n-C12:0) [cytosol]

10. 2-Acyl-sn-glycero-3-phosphoglycerol (n-C12:0) transporter via facilitated diffusion (periplasm)
   2-Acyl-sn-glycero-3-phosphoglycerol (n-C12:0) [periplasm] -> 2-Acyl-sn-glycero-3-phosphoglycerol (n-C12:0) [cytosol]

11. 2-Acyl-sn-glycero-3-phosphoglycerol (n-C14:1) transporter via facilitated diffusion (periplasm)
   2-Acyl-sn-glycero-3-phosphoglycerol (n-C14:1) [periplasm] -> 2-Acyl-sn-glycero-3-phosphoglycerol (n-C14:1) [cytosol]

12. 2-Acyl-sn-glycero-3-phosphoglycerol (n-C16:1) transporter via facilitated diffusion (periplasm)
   2-Acyl-sn-glycero-3-phosphoglycerol (n-C16:1) [periplasm] -> 2-Acyl-sn-glycero-3-phosphoglycerol (n-C16:1) [cytosol]

13. 2-Acyl-sn-glycero-3-phosphoglycerol (n-C18:1) transporter via facilitated diffusion (periplasm)
   2-Acyl-sn-glycero-3-phosphoglycerol (n-C18:1) [periplasm] -> 2-Acyl-sn-glycero-3-phosphoglycerol (n-C18:1) [cytosol]

14. D Glycerate 2 phosphate phosphate antiporter periplasm
   Phosphate [cytosol] + D-Glycerate 2-phosphate [periplasm] -> D-Glycerate 2-phosphate [cytosol] + Phosphate [periplasm]
   Genes: ASU1_RS05980

15. 3 Phospho D glycerate phosphate antiporter periplasm
   Phosphate [cytosol] + 3-Phospho-D-glycerate [periplasm] -> 3-Phospho-D-glycerate [cytosol] + Phosphate [periplasm]
   Genes: ASU1_RS05980

16. 4 hydroxyphenylacetate transport in via proton symport periplasm
   H+ [periplasm] + 4-Hydroxyphenylacetate [periplasm] -> H+ [cytosol] + 4-Hydroxyphenylacetate [cytosol]
   Genes: ASU1_RS03955

17. Adenine transport via proton symport (reversible) (periplasm)
   Adenine [periplasm] + H+ [periplasm] <-> Adenine [cytosol] + H+ [cytosol]
   Genes: ASU1_RS00750

18. Adenosine transport in via proton symport (periplasm)
   Adenosine [periplasm] + H+ [periplasm] <-> Adenosine [cytosol] + H+ [cytosol]

19. D-alanyl-D-alanine (DalaDala) transport via ABC system (periplasm)
   ATP [cytosol] + H2O [cytosol] + D-Alanyl-D-alanine [periplasm] -> ADP [cytosol] + D-Alanyl-D-alanine [cytosol] + H+ [cytosol] + Phosphate [cytosol]
   Genes: (ASU1_RS04810 and ASU1_RS06970 and dppD and ASU1_RS06980 and ASU1_RS06990) or (ASU1_RS06970 and dppD and ASU1_RS06980 and ASU1_RS06985 and ASU1_RS06990)

20. L-asparate transport via proton symport (3 H) (periplasm)
   L-Aspartate [periplasm] + 3 H+ [periplasm] -> L-Aspartate [cytosol] + 3 H+ [cytosol]
   Genes: ASU1_RS07310 or ASU1_RS10530

21. L-Cysteinylglycine (Cys-Gly) transport via ABC system (periplasm)
   ATP [cytosol] + H2O [cytosol] + Cys-Gly [periplasm] -> ADP [cytosol] + Cys-Gly [cytosol] + H+ [cytosol] + Phosphate [cytosol]
   Genes: (ASU1_RS04810 and ASU1_RS06970 and dppD and ASU1_RS06980 and ASU1_RS06990) or (ASU1_RS06970 and dppD and ASU1_RS06980 and ASU1_RS06985 and ASU1_RS06990)

22. Choline transport via proton symport (periplasm)
   Choline [periplasm] + H+ [periplasm] -> Choline [cytosol] + H+ [cytosol]
   Genes: ASU1_RS04385

23. CO2 transporter via diffusion (periplasm)
   CO2 [periplasm] <-> CO2 [cytosol]
   Genes: none (spontaneous)

24. Cytidine transport in via proton symport (periplasm)
   Cytidine [periplasm] + H+ [periplasm] <-> Cytidine [cytosol] + H+ [cytosol]

25. D-alanine transport in via proton symport (periplasm)
   D-Alanine [periplasm] + H+ [periplasm] -> D-Alanine [cytosol] + H+ [cytosol]

26. Fructose-6-phosphate transport via phosphate antiport (periplasm)
   2 Phosphate [cytosol] + D-Fructose 6-phosphate [periplasm] -> D-Fructose 6-phosphate [cytosol] + 2 Phosphate [periplasm]
   Genes: uhpT

27. Formaldehyde transport via diffusion (periplasm)
   Formaldehyde [periplasm] <-> Formaldehyde [cytosol]
   Genes: none (spontaneous)

28. Iron (II) transport via ABC system (GTP) (periplasm)
   GTP [cytosol] + H2O [cytosol] + Fe2+ [periplasm] -> Fe2+ [cytosol] + GDP [cytosol] + H+ [cytosol] + Phosphate [cytosol]
   Genes: ychF

29. Iron (III) transport via ABC system (GTP) (periplasm)
   GTP [cytosol] + H2O [cytosol] + Fe3+ [periplasm] -> Fe3+ [cytosol] + GDP [cytosol] + H+ [cytosol] + Phosphate [cytosol]
   Genes: ychF

30. Enterochelin transport (secretion)
   Enterochelin [cytosol] + H+ [periplasm] -> H+ [cytosol] + Enterochelin [periplasm]

31. Ferrioxamine B fe transport via ABC system periplasm
   ATP [cytosol] + H2O [cytosol] + Ferrioxamine-B-fe [periplasm] -> ADP [cytosol] + H+ [cytosol] + Phosphate [cytosol] + Ferrioxamine-B-fe [cytosol]

32. Ferrioxamine B facilitated transport periplasm
   Ferrioxamine-B [periplasm] <-> Ferrioxamine-B [cytosol]

33. Fumarate transport via proton symport (3 H) (periplasm)
   Fumarate [periplasm] + 3 H+ [periplasm] -> Fumarate [cytosol] + 3 H+ [cytosol]
   Genes: dcuC or ASU1_RS07310 or ASU1_RS10530

34. Succinate:fumarate antiporter (periplasm)
   Succinate [cytosol] + Fumarate [periplasm] <-> Fumarate [cytosol] + Succinate [periplasm]
   Genes: dcuC or ASU1_RS07310 or ASU1_RS10530

35. Succintate transport via proton symport (3 H) (periplasm)
   3 H+ [periplasm] + Succinate [periplasm] -> 3 H+ [cytosol] + Succinate [cytosol]
   Genes: ASU1_RS07310 or ASU1_RS10530

36. Tartrate/succinate antiporter (periplasm)
   Succinate [cytosol] + L-tartrate [periplasm] <-> L-tartrate [cytosol] + Succinate [periplasm]

37. Sn-glycerol-3-phosphocholine transport via ABC system (periplasm)
   ATP [cytosol] + H2O [cytosol] + Sn-Glycero-3-phosphocholine [periplasm] -> ADP [cytosol] + Sn-Glycero-3-phosphocholine [cytosol] + H+ [cytosol] + Phosphate [cytosol]

38. Sn-glycerol-3-phosphoethanolamine transport via ABC system (periplasm)
   ATP [cytosol] + H2O [cytosol] + Sn-Glycero-3-phospho-1-inositol [periplasm] -> ADP [cytosol] + Sn-Glycero-3-phospho-1-inositol [cytosol] + H+ [cytosol] + Phosphate [cytosol]

39. Sn-glycerol-3-phosphoserine transport via ABC system (periplasm)
   ATP [cytosol] + H2O [cytosol] + Glycerophosphoserine [periplasm] -> ADP [cytosol] + Glycerophosphoserine [cytosol] + H+ [cytosol] + Phosphate [cytosol]

40. Glucose-6-phosphate transport via phosphate antiport (periplasm)
   2 Phosphate [cytosol] + D-Glucose 6-phosphate [periplasm] -> D-Glucose 6-phosphate [cytosol] + 2 Phosphate [periplasm]
   Genes: uhpT

41. D-galactose transport via ABC system (periplasm), EC 3.6.3.17
   ATP [cytosol] + H2O [cytosol] + D-Galactose [periplasm] -> ADP [cytosol] + D-Galactose [cytosol] + H+ [cytosol] + Phosphate [cytosol]
   Genes: mglB and mglA and mglC

42. D-Glucosamine 6-phosphate transport via phosphate antiport (periplasm)
   2 Phosphate [cytosol] + D-Glucosamine 6-phosphate [periplasm] -> D-Glucosamine 6-phosphate [cytosol] + 2 Phosphate [periplasm]
   Genes: uhpT

43. D-glucose transport via ABC system (periplasm), EC 3.6.3.17
   ATP [cytosol] + H2O [cytosol] + D-Glucose [periplasm] -> ADP [cytosol] + D-Glucose [cytosol] + H+ [cytosol] + Phosphate [cytosol]
   Genes: mglB and mglA and mglC

44. D-gluconate transport via proton symport, reversible (periplasm)
   D-Gluconate [periplasm] + H+ [periplasm] <-> D-Gluconate [cytosol] + H+ [cytosol]
   Genes: ASU1_RS06545 or ASU1_RS09510

45. Na+/glutamate symport (periplasm)
   L-Glutamate [periplasm] + Sodium [periplasm] -> L-Glutamate [cytosol] + Sodium [cytosol]
   Genes: gltS

46. Glyceraldehyde facilitated diffusion (periplasm)
   D-Glyceraldehyde [periplasm] <-> D-Glyceraldehyde [cytosol]
   Genes: ASU1_RS02445

47. Glycerol-3-phosphate : phosphate antiporter (periplasm)
   Phosphate [cytosol] + Glycerol 3-phosphate [periplasm] -> Glycerol 3-phosphate [cytosol] + Phosphate [periplasm]
   Genes: glpT

48. Glycolate transport via proton symport, reversible (periplasm)
   Glycolate [periplasm] + H+ [periplasm] <-> Glycolate [cytosol] + H+ [cytosol]
   Genes: ASU1_RS04845

49. Glycerol transport via channel (periplasm)
   Glycerol [cytosol] <-> Glycerol [periplasm]
   Genes: ASU1_RS02445 (can also be spontaneous)

50. Glutathione export via ABC system (cytoplasm to periplasm)
   ATP [cytosol] + Reduced glutathione [cytosol] + H2O [cytosol] -> ADP [cytosol] + H+ [cytosol] + Phosphate [cytosol] + Reduced glutathione [periplasm]
   Genes: cydC and cydD

51. H2O transport via diffusion (periplasm)
   H2O [periplasm] <-> H2O [cytosol]
   Genes: aqpZ (can also be spontaneous)

52. Hexanoate transport via proton symport, reversible (periplasm)
   H+ [periplasm] + Hexanoate (n-C6:0) [periplasm] <-> H+ [cytosol] + Hexanoate (n-C6:0) [cytosol]

53. KDO(2)-lipid IV A transport via ABC system (periplasm)
   ATP [cytosol] + H2O [cytosol] + KDO(2)-lipid IV(A) [cytosol] -> ADP [cytosol] + H+ [cytosol] + Phosphate [cytosol] + KDO(2)-lipid IV(A) [periplasm]
   Genes: msbA or WP_039195633.1

54. L-alanyl-L-glutamate transport in via proton symport (periplasm)
   L-alanine-L-glutamate [periplasm] + H+ [periplasm] -> L-alanine-L-glutamate [cytosol] + H+ [cytosol]

55. Malate transport via proton symport (3 H) (periplasm)
   3 H+ [periplasm] + L-Malate [periplasm] -> 3 H+ [cytosol] + L-Malate [cytosol]
   Genes: ASU1_RS07310 or ASU1_RS10530

56. Maltose transport via ABC system (periplasm), EC 3.6.3.19
   ATP [cytosol] + H2O [cytosol] + Maltose [periplasm] -> ADP [cytosol] + H+ [cytosol] + Maltose [cytosol] + Phosphate [cytosol]
   Genes: malK and malG and malE and malF

57. Maltohexaose transport via ABC system (periplasm)
   ATP [cytosol] + H2O [cytosol] + Maltohexaose [periplasm] -> ADP [cytosol] + H+ [cytosol] + Maltohexaose [cytosol] + Phosphate [cytosol]
   Genes: malK and malG and malE and malF

58. Maltopentaose transport via ABC system (periplasm)
   ATP [cytosol] + H2O [cytosol] + Maltopentaose [periplasm] -> ADP [cytosol] + H+ [cytosol] + Maltopentaose [cytosol] + Phosphate [cytosol]
   Genes: malK and malG and malE and malF

59. Maltotriose transport via ABC system (periplasm), EC 3.6.3
   ATP [cytosol] + H2O [cytosol] + Maltotriose [periplasm] -> ADP [cytosol] + H+ [cytosol] + Maltotriose [cytosol] + Phosphate [cytosol]
   Genes: malK and malG and malE and malF

60. Maltotetraose transport via ABC system (periplasm), EC 3.6.3
   ATP [cytosol] + H2O [cytosol] + Maltotetraose [periplasm] -> ADP [cytosol] + H+ [cytosol] + Maltotetraose [cytosol] + Phosphate [cytosol]
   Genes: malK and malG and malE and malF

61. Mannose-6-phosphate transport via phosphate antiport (periplasm)
   2 Phosphate [cytosol] + D-Mannose 6-phosphate [periplasm] -> D-Mannose 6-phosphate [cytosol] + 2 Phosphate [periplasm]
   Genes: uhpT

62. NMN permease (periplasm)
   NMN [periplasm] -> NMN [cytosol]
   Genes: pnuC

63. Phosphatidate transport via ABC system (n-C12:0, periplasm)
   ATP [cytosol] + H2O [cytosol] + 1,2-didodecanoyl-sn-glycerol 3-phosphate [cytosol] -> ADP [cytosol] + H+ [cytosol] + Phosphate [cytosol] + 1,2-didodecanoyl-sn-glycerol 3-phosphate [periplasm]
   Genes: msbA or WP_039195633.1

64. Phosphatidate transport via ABC system (n-C14:0, periplasm)
   ATP [cytosol] + H2O [cytosol] + 1,2-ditetradecanoyl-sn-glycerol 3-phosphate [cytosol] -> ADP [cytosol] + H+ [cytosol] + Phosphate [cytosol] + 1,2-ditetradecanoyl-sn-glycerol 3-phosphate [periplasm]
   Genes: msbA or WP_039195633.1

65. Phosphatidate transport via ABC system (n-C14:1, periplasm)
   ATP [cytosol] + H2O [cytosol] + 1,2-ditetradec-7-enoyl-sn-glycerol 3-phosphate [cytosol] -> ADP [cytosol] + H+ [cytosol] + Phosphate [cytosol] + 1,2-ditetradec-7-enoyl-sn-glycerol 3-phosphate [periplasm]
   Genes: msbA or WP_039195633.1

66. Phosphatidate transport via ABC system (n-C16:0, periplasm)
   ATP [cytosol] + H2O [cytosol] + 1,2-dihexadecanoyl-sn-glycerol 3-phosphate [cytosol] -> ADP [cytosol] + H+ [cytosol] + Phosphate [cytosol] + 1,2-dihexadecanoyl-sn-glycerol 3-phosphate [periplasm]
   Genes: msbA or WP_039195633.1

67. Phosphatidate transport via ABC system (n-C16:1, periplasm)
   ATP [cytosol] + H2O [cytosol] + 1,2-dihexadec-9-enoyl-sn-glycerol 3-phosphate [cytosol] -> ADP [cytosol] + H+ [cytosol] + Phosphate [cytosol] + 1,2-dihexadec-9-enoyl-sn-glycerol 3-phosphate [periplasm]
   Genes: msbA or WP_039195633.1

68. Phosphatidate transport via ABC system (n-C18:0, periplasm)
   ATP [cytosol] + H2O [cytosol] + 1,2-dioctadecanoyl-sn-glycerol 3-phosphate [cytosol] -> ADP [cytosol] + H+ [cytosol] + Phosphate [cytosol] + 1,2-dioctadecanoyl-sn-glycerol 3-phosphate [periplasm]
   Genes: msbA or WP_039195633.1

69. Phosphatidate transport via ABC system (n-C18:1, periplasm)
   ATP [cytosol] + H2O [cytosol] + 1,2-dioctadec-11-enoyl-sn-glycerol 3-phosphate [cytosol] -> ADP [cytosol] + H+ [cytosol] + Phosphate [cytosol] + 1,2-dioctadec-11-enoyl-sn-glycerol 3-phosphate [periplasm]
   Genes: msbA or WP_039195633.1

70. Phosphatidylethanolamine transport via ABC system (n-C12:0, periplasm)
   ATP [cytosol] + H2O [cytosol] + Phosphatidylethanolamine (didodecanoyl, n-C12:0) [cytosol] -> ADP [cytosol] + H+ [cytosol] + Phosphate [cytosol] + Phosphatidylethanolamine (didodecanoyl, n-C12:0) [periplasm]
   Genes: msbA or WP_039195633.1

71. Phosphatidylethanolamine transport via ABC system (n-C14:0, periplasm)
   ATP [cytosol] + H2O [cytosol] + Phosphatidylethanolamine (ditetradecanoyl, n-C14:0) [cytosol] -> ADP [cytosol] + H+ [cytosol] + Phosphate [cytosol] + Phosphatidylethanolamine (ditetradecanoyl, n-C14:0) [periplasm]
   Genes: msbA or WP_039195633.1

72. Phosphatidylethanolamine transport via ABC system (n-C14:1, periplasm)
   ATP [cytosol] + H2O [cytosol] + Phosphatidylethanolamine (ditetradec-7-enoyl, n-C14:1) [cytosol] -> ADP [cytosol] + H+ [cytosol] + Phosphate [cytosol] + Phosphatidylethanolamine (ditetradec-7-enoyl, n-C14:1) [periplasm]
   Genes: msbA or WP_039195633.1

73. Phosphatidylethanolamine transport via ABC system (n-C16:0, periplasm)
   ATP [cytosol] + H2O [cytosol] + Phosphatidylethanolamine (dihexadecanoyl, n-C16:0) [cytosol] -> ADP [cytosol] + H+ [cytosol] + Phosphate [cytosol] + Phosphatidylethanolamine (dihexadecanoyl, n-C16:0) [periplasm]
   Genes: msbA or WP_039195633.1

74. Phosphatidylethanolamine transport via ABC system (n-C16:1, periplasm)
   ATP [cytosol] + H2O [cytosol] + Phosphatidylethanolamine (dihexadec-9enoyl, n-C16:1) [cytosol] -> ADP [cytosol] + H+ [cytosol] + Phosphate [cytosol] + Phosphatidylethanolamine (dihexadec-9enoyl, n-C16:1) [periplasm]
   Genes: msbA or WP_039195633.1

75. Phosphatidylethanolamine transport via ABC system (n-C18:0, periplasm)
   ATP [cytosol] + H2O [cytosol] + Phosphatidylethanolamine (dioctadecanoyl, n-C18:0) [cytosol] -> ADP [cytosol] + H+ [cytosol] + Phosphate [cytosol] + Phosphatidylethanolamine (dioctadecanoyl, n-C18:0) [periplasm]
   Genes: msbA or WP_039195633.1

76. Phosphatidylethanolamine transport via ABC system (n-C18:1, periplasm)
   ATP [cytosol] + H2O [cytosol] + Phosphatidylethanolamine (dioctadec-11-enoyl, n-C18:1) [cytosol] -> ADP [cytosol] + H+ [cytosol] + Phosphate [cytosol] + Phosphatidylethanolamine (dioctadec-11-enoyl, n-C18:1) [periplasm]
   Genes: msbA or WP_039195633.1

77. Phosphoenolpyruvate phosphate antiporter periplasm
   Phosphate [cytosol] + Phosphoenolpyruvate [periplasm] -> Phosphoenolpyruvate [cytosol] + Phosphate [periplasm]
   Genes: ASU1_RS05980

78. L-ascorbate transport via PEP:Pyr PTS (periplasm)
   Phosphoenolpyruvate [cytosol] + L-Ascorbate [periplasm] -> L-ascorbate-6-phosphate [cytosol] + Pyruvate [cytosol]

79. Chitobiose transport via PEP:Pyr PTS (periplasm)
   Phosphoenolpyruvate [cytosol] + N,N'-diacetylchitobiose [periplasm] -> Diacetylchitobiose-6-phosphate [cytosol] + Pyruvate [cytosol]
   Genes: ptsI

80. Fructose transport via PEP:Pyr PTS (f6p generating) (periplasm)
   Phosphoenolpyruvate [cytosol] + D-Fructose [periplasm] -> D-Fructose 6-phosphate [cytosol] + Pyruvate [cytosol]
   Genes: (ptsH and manX and ASU1_RS10965 and ASU1_RS10970) or (ptsH and ptsI and manX and ASU1_RS10965 and ASU1_RS10970)

81. D-fructose transport via PEP:Pyr PTS (periplasm)
   Phosphoenolpyruvate [cytosol] + D-Fructose [periplasm] -> D-Fructose 1-phosphate [cytosol] + Pyruvate [cytosol]
   Genes: (ptsH and ASU1_RS02260 and fruB) or (ptsH and ASU1_RS02260 and fruB and ptsI)

82. D-glucose transport via PEP:Pyr PTS (periplasm)
   Phosphoenolpyruvate [cytosol] + D-Glucose [periplasm] -> D-Glucose 6-phosphate [cytosol] + Pyruvate [cytosol]
   Genes: (ptsH and crr) or (ptsH and manX and ASU1_RS10965 and ASU1_RS10970) or (ptsH and ptsI and manX and ASU1_RS10965 and ASU1_RS10970)

83. Phosphatidylglycerol transport via ABC system (n-C12:0, periplasm)
   ATP [cytosol] + H2O [cytosol] + Phosphatidylglycerol (didodecanoyl, n-C12:0) [cytosol] -> ADP [cytosol] + H+ [cytosol] + Phosphate [cytosol] + Phosphatidylglycerol (didodecanoyl, n-C12:0) [periplasm]
   Genes: msbA or WP_039195633.1

84. Phosphatidylglycerol transport via ABC system (n-C14:0, periplasm)
   ATP [cytosol] + H2O [cytosol] + Phosphatidylglycerol (ditetradecanoyl, n-C14:0) [cytosol] -> ADP [cytosol] + H+ [cytosol] + Phosphate [cytosol] + Phosphatidylglycerol (ditetradecanoyl, n-C14:0) [periplasm]
   Genes: msbA or WP_039195633.1

85. Phosphatidylglycerol transport via ABC system (n-C14:1, periplasm)
   ATP [cytosol] + H2O [cytosol] + Phosphatidylglycerol (ditetradec-7-enoyl, n-C14:1) [cytosol] -> ADP [cytosol] + H+ [cytosol] + Phosphate [cytosol] + Phosphatidylglycerol (ditetradec-7-enoyl, n-C14:1) [periplasm]
   Genes: msbA or WP_039195633.1

86. Phosphatidylglycerol transport via ABC system (n-C16:0, periplasm)
   ATP [cytosol] + H2O [cytosol] + Phosphatidylglycerol (dihexadecanoyl, n-C16:0) [cytosol] -> ADP [cytosol] + H+ [cytosol] + Phosphate [cytosol] + Phosphatidylglycerol (dihexadecanoyl, n-C16:0) [periplasm]
   Genes: msbA or WP_039195633.1

87. Phosphatidylglycerol transport via ABC system (n-C16:1, periplasm)
   ATP [cytosol] + H2O [cytosol] + Phosphatidylglycerol (dihexadec-9-enoyl, n-C16:1) [cytosol] -> ADP [cytosol] + H+ [cytosol] + Phosphate [cytosol] + Phosphatidylglycerol (dihexadec-9-enoyl, n-C16:1) [periplasm]
   Genes: msbA or WP_039195633.1

88. Phosphatidylglycerol transport via ABC system (n-C18:0, periplasm)
   ATP [cytosol] + H2O [cytosol] + Phosphatidylglycerol (dioctadecanoyl, n-C18:0) [cytosol] -> ADP [cytosol] + H+ [cytosol] + Phosphate [cytosol] + Phosphatidylglycerol (dioctadecanoyl, n-C18:0) [periplasm]
   Genes: msbA or WP_039195633.1

89. Phosphatidylglycerol transport via ABC system (n-C18:1, periplasm)
   ATP [cytosol] + H2O [cytosol] + Phosphatidylglycerol (dioctadec-11-enoyl, n-C18:1) [cytosol] -> ADP [cytosol] + H+ [cytosol] + Phosphate [cytosol] + Phosphatidylglycerol (dioctadec-11-enoyl, n-C18:1) [periplasm]
   Genes: msbA or WP_039195633.1

90. Phosphatidylglycerophosphate transport via ABC system (n-C12:0, periplasm)
   ATP [cytosol] + H2O [cytosol] + Phosphatidylglycerophosphate (didodecanoyl, n-C12:0) [cytosol] -> ADP [cytosol] + H+ [cytosol] + Phosphate [cytosol] + Phosphatidylglycerophosphate (didodecanoyl, n-C12:0) [periplasm]
   Genes: msbA or WP_039195633.1

91. Phosphatidylglycerophosphate transport via ABC system (n-C14:0, periplasm)
   ATP [cytosol] + H2O [cytosol] + Phosphatidylglycerophosphate (ditetradecanoyl, n-C14:0) [cytosol] -> ADP [cytosol] + H+ [cytosol] + Phosphate [cytosol] + Phosphatidylglycerophosphate (ditetradecanoyl, n-C14:0) [periplasm]
   Genes: msbA or WP_039195633.1

92. Phosphatidylglycerophosphate transport via ABC system (n-C14:1, periplasm)
   ATP [cytosol] + H2O [cytosol] + Phosphatidylglycerophosphate (ditetradec-7-enoyl, n-C14:1) [cytosol] -> ADP [cytosol] + H+ [cytosol] + Phosphate [cytosol] + Phosphatidylglycerophosphate (ditetradec-7-enoyl, n-C14:1) [periplasm]
   Genes: msbA or WP_039195633.1

93. Phosphatidylglycerophosphate transport via ABC system (n-C16:0, periplasm)
   ATP [cytosol] + H2O [cytosol] + Phosphatidylglycerophosphate (dihexadecanoyl, n-C16:0) [cytosol] -> ADP [cytosol] + H+ [cytosol] + Phosphate [cytosol] + Phosphatidylglycerophosphate (dihexadecanoyl, n-C16:0) [periplasm]
   Genes: msbA or WP_039195633.1

94. Phosphatidylglycerophosphate transport via ABC system (n-C16:1, periplasm)
   ATP [cytosol] + H2O [cytosol] + Phosphatidylglycerophosphate (dihexadec-9-enoyl, n-C16:1) [cytosol] -> ADP [cytosol] + H+ [cytosol] + Phosphate [cytosol] + Phosphatidylglycerophosphate (dihexadec-9-enoyl, n-C16:1) [periplasm]
   Genes: msbA or WP_039195633.1

95. Phosphatidylglycerophosphate transport via ABC system (n-C18:0, periplasm)
   ATP [cytosol] + H2O [cytosol] + Phosphatidylglycerophosphate (dioctadecanoyl, n-C18:0) [cytosol] -> ADP [cytosol] + H+ [cytosol] + Phosphate [cytosol] + Phosphatidylglycerophosphate (dioctadecanoyl, n-C18:0) [periplasm]
   Genes: msbA or WP_039195633.1

96. Phosphatidylglycerophosphate transport via ABC system (n-C18:1, periplasm)
   ATP [cytosol] + H2O [cytosol] + Phosphatidylglycerophosphate (dioctadec-11-enoyl, n-C18:1) [cytosol] -> ADP [cytosol] + H+ [cytosol] + Phosphate [cytosol] + Phosphatidylglycerophosphate (dioctadec-11-enoyl, n-C18:1) [periplasm]
   Genes: msbA or WP_039195633.1

97. Protoheme transport via ABC system (periplasm), EC 3.6.3.41
   ATP [cytosol] + H2O [cytosol] + Protoheme [cytosol] -> ADP [cytosol] + H+ [cytosol] + Phosphate [cytosol] + Protoheme [periplasm]
   Genes: (yajC and secD and tgt) or (ccmA and ccmB and ASU1_RS11240)

98. Pantothenate sodium symporter (periplasm)
   Sodium [periplasm] + (R)-Pantothenate [periplasm] -> Sodium [cytosol] + (R)-Pantothenate [cytosol]
   Genes: panF

99. Na+/Propionate symporter (periplasm)
   Sodium [periplasm] + Propionate (n-C3:0) [periplasm] -> Sodium [cytosol] + Propionate (n-C3:0) [cytosol]
   Genes: putP

100. 3-phenylpropionate transport via proton symport, reversible (periplasm)
   H+ [periplasm] + Phenylpropanoate [periplasm] <-> H+ [cytosol] + Phenylpropanoate [cytosol]
   Genes: ASU1_RS06445

101. L-Prolinylglycine (Pro-Gly) transport via ABC system (periplasm)
   ATP [cytosol] + H2O [cytosol] + L-Prolinylglycine [periplasm] -> ADP [cytosol] + H+ [cytosol] + Phosphate [cytosol] + L-Prolinylglycine [cytosol]
   Genes: (ASU1_RS04810 and ASU1_RS06970 and dppD and ASU1_RS06980 and ASU1_RS06990) or (ASU1_RS06970 and dppD and ASU1_RS06980 and ASU1_RS06985 and ASU1_RS06990)

102. L-proline reversible transport via proton symport (periplasm)
   H+ [periplasm] + L-Proline [periplasm] <-> H+ [cytosol] + L-Proline [cytosol]

103. Na+/Proline-L symporter (periplasm)
   Sodium [periplasm] + L-Proline [periplasm] -> Sodium [cytosol] + L-Proline [cytosol]
   Genes: putP

104. Putrescine transport via ABC system (periplasm), EC 3.6.3.31
   ATP [cytosol] + H2O [cytosol] + Putrescine [periplasm] -> ADP [cytosol] + H+ [cytosol] + Phosphate [cytosol] + Putrescine [cytosol]
   Genes: potC and potB and potA and ASU1_RS11465

105. Putrescine/ornithine antiporter (periplasm)
   Ornithine [cytosol] + Putrescine [periplasm] <-> Putrescine [cytosol] + Ornithine [periplasm]

106. Arginine/ornithine antiporter (periplasm)
   Ornithine [cytosol] + L-Arginine [periplasm] <-> L-Arginine [cytosol] + Ornithine [periplasm]
   Genes: ASU1_RS05830 or ASU1_RS05835

107. L-arginine transport out via proton antiport (cytoplasm to periplasm)
   L-Arginine [cytosol] + H+ [periplasm] -> H+ [cytosol] + L-Arginine [periplasm]
   Genes: ASU1_RS04950

108. L-arginine transport via ABC system (periplasm), EC 3.6.3.21
   ATP [cytosol] + H2O [cytosol] + L-Arginine [periplasm] -> ADP [cytosol] + L-Arginine [cytosol] + H+ [cytosol] + Phosphate [cytosol]
   Genes: artP and ASU1_RS11345 and artQ and artM

109. Pyridoxamine import
   Pyridoxamine [periplasm] -> Pyridoxamine [cytosol]

110. D-ribose transport via ABC system (periplasm), EC 3.6.3.17
   ATP [cytosol] + H2O [cytosol] + D-Ribose [periplasm] -> ADP [cytosol] + H+ [cytosol] + Phosphate [cytosol] + D-Ribose [cytosol]
   Genes: rbsB and rbsC and rbsD and rbsA

111. L-serine reversible transport via proton symport (periplasm)
   H+ [periplasm] + L-Serine [periplasm] <-> H+ [cytosol] + L-Serine [cytosol]
   Genes: ASU1_RS05040

112. L-serine via sodium symport (periplasm)
   Sodium [periplasm] + L-Serine [periplasm] -> Sodium [cytosol] + L-Serine [cytosol]
   Genes: sstT

113. D Tartrate facilitated transport periplasm
   D-tartrate [periplasm] <-> D-tartrate [cytosol]

114. D-tartrate transport via proton symport (3 H) (periplasm)
   3 H+ [periplasm] + D-tartrate [periplasm] -> 3 H+ [cytosol] + D-tartrate [cytosol]
   Genes: ASU1_RS07310

115. L-tyrosine reversible transport via proton symport (periplasm)
   H+ [periplasm] + L-Tyrosine [periplasm] <-> H+ [cytosol] + L-Tyrosine [cytosol]
   Genes: ASU1_RS03860

116. Urea transport via facilitate diffusion (periplasm)
   Urea [periplasm] <-> Urea [cytosol]
   Genes: ASU1_RS02445 or ASU1_RS09730

117. Uridine transport in via proton symport (periplasm)
   H+ [periplasm] + Uridine [periplasm] <-> H+ [cytosol] + Uridine [cytosol]

118. Vanillinproton symport transport
   H+ [periplasm] + Vanillin [periplasm] <-> H+ [cytosol] + Vanillin [cytosol]
   Genes: ASU1_RS00160

119. D-xylose transport via ABC system (periplasm)
   ATP [cytosol] + H2O [cytosol] + D-Xylose [periplasm] -> ADP [cytosol] + H+ [cytosol] + Phosphate [cytosol] + D-Xylose [cytosol]
   Genes: xylF and xylG and ASU1_RS08280

120. L-arabinose transport via ABC system (periplasm), EC 3.6.3.17
   ATP [cytosol] + H2O [cytosol] + L-Arabinose [periplasm] -> ADP [cytosol] + L-Arabinose [cytosol] + H+ [cytosol] + Phosphate [cytosol]
   Genes: araH and araG and ASU1_RS02140

121. L-arabinose transport via proton antiport (periplasm)
   L-Arabinose [cytosol] + H+ [periplasm] -> H+ [cytosol] + L-Arabinose [periplasm]
   Genes: ASU1_RS03965

122. L-cysteine export via ABC system (cytoplasm to periplasm), EC 3.6.3.21
   ATP [cytosol] + L-Cysteine [cytosol] + H2O [cytosol] -> ADP [cytosol] + H+ [cytosol] + Phosphate [cytosol] + L-Cysteine [periplasm]
   Genes: cydC and cydD

123. L-cysteine uptake via ABC system (periplasm), EC 3.6.3.21
   ATP [cytosol] + H2O [cytosol] + L-Cysteine [periplasm] -> ADP [cytosol] + L-Cysteine [cytosol] + H+ [cytosol] + Phosphate [cytosol]

124. D-arabinose transport via ABC system (periplasm)
   ATP [cytosol] + H2O [cytosol] + D Arabinose [periplasm] -> ADP [cytosol] + H+ [cytosol] + Phosphate [cytosol] + D Arabinose [cytosol]
   Genes: araH and araG and ASU1_RS02140

125. D-arabinose transport via proton antiport (periplasm)
   H+ [periplasm] + D Arabinose [cytosol] -> H+ [cytosol] + D Arabinose [periplasm]
   Genes: ASU1_RS07390 or ASU1_RS03965

126. D-arabinose transport via proton symport (periplasm)
   H+ [periplasm] + D Arabinose [periplasm] -> H+ [cytosol] + D Arabinose [cytosol]
   Genes: ASU1_RS10785

127. Formate transport via proton symport (uptake only, periplasm)
   Formate [periplasm] + H+ [periplasm] -> Formate [cytosol] + H+ [cytosol]
   Genes: focA

128. Formate transport via diffusion (cytoplasm to periplasm)
   Formate [cytosol] -> Formate [periplasm]
   Genes: focA

129. Indole transport via proton symport, irreversible (periplasm)
   H+ [cytosol] + Indole [cytosol] -> H+ [periplasm] + Indole [periplasm]
   Genes: ASU1_RS08515 or ASU1_RS03925

130. Indole transport via proton symport, reversible (periplasm)
   H+ [periplasm] + Indole [periplasm] <-> H+ [cytosol] + Indole [cytosol]
   Genes: ASU1_RS10625

131. Lactose transport via proton aniport (periplasm)
   Lactose [cytosol] + H+ [periplasm] -> H+ [cytosol] + Lactose [periplasm]
   Genes: ASU1_RS03740 or ASU1_RS03965

132. Lactose transport via proton symport (periplasm)
   H+ [periplasm] + Lactose [periplasm] <-> H+ [cytosol] + Lactose [cytosol]
   Genes: ASU1_RS05750

133. L-lysine transport in via proton symport (periplasm)
   H+ [periplasm] + L-Lysine [periplasm] -> H+ [cytosol] + L-Lysine [cytosol]

134. L-lysine transport out via proton antiport (cytoplasm to periplasm)
   L-Lysine [cytosol] + H+ [periplasm] -> H+ [cytosol] + L-Lysine [periplasm]
   Genes: ASU1_RS04950

135. Melibiose transport in via symport (periplasm)
   H+ [periplasm] + Melibiose [periplasm] -> H+ [cytosol] + Melibiose [cytosol]

136. Melibiose transport in via antiport (periplasm)
   Melibiose [cytosol] + H+ [periplasm] -> H+ [cytosol] + Melibiose [periplasm]
   Genes: ASU1_RS03965

137. Spermidine transport via ABC system (periplasm), EC 3.6.3.31
   ATP [cytosol] + H2O [cytosol] + Spermidine [periplasm] -> ADP [cytosol] + H+ [cytosol] + Phosphate [cytosol] + Spermidine [cytosol]
   Genes: potC and potB and potA and ASU1_RS11465

138. Spermidine transport out via proton antiport (periplasm)
   Spermidine [cytosol] + H+ [periplasm] -> H+ [cytosol] + Spermidine [periplasm]

139. L-threonine efflux transport via proton antiport (periplasm)
   L-Threonine [cytosol] + H+ [periplasm] -> H+ [cytosol] + L-Threonine [periplasm]
   Genes: ASU1_RS06210

140. L-threonine  via sodium symport (periplasm)
   Sodium [periplasm] + L-Threonine [periplasm] -> Sodium [cytosol] + L-Threonine [cytosol]
   Genes: sstT

Subsystem: Transport, Inner Membrane